Protoheme biosynthesis in Chitinimonas taiwanensis DSM 18899

Class: Porphyrin-containing compound metabolism. Proteins placed by automatic annotation (unreviewed entries).

Sub-pathway: protoheme from protoporphyrin-IX
Step 1 of 1: protoporphyrin ferrochelatase (EC 4.98.1.1); coproporphyrin ferrochelatase (EC 4.99.1.9). Genes: hemH (SAMN02745887_01131, A0A1K2HCW0)
  heme b + 2 H(+) = protoporphyrin IX + Fe(2+) [RHEA:22584]
  Fe-coproporphyrin III + 2 H(+) = coproporphyrin III + Fe(2+) [RHEA:49572]

Not placed at a step:
Other members. Genes: SAMN02745887_01879 (A0A1K2HH97)
